DNA replication - Brevibacillus sedimenti
KEGG pathway ased03030
Organism: Brevibacillus sedimenti (Prokaryotes > Bacteria > Bacilli > Brevibacillus)
Genes are placed on KEGG's reference pathway by orthology. The organism may not use every step.
Only part of this genome's gene assignments is listed here.
Class: Genetic Information Processing > Replication and repair

Genes
- ligA (IRT44_08090): NAD-dependent DNA ligase LigA [K01972; EC 6.5.1.2]
- IRT44_12560: DNA primase [K02316; EC 2.7.7.101]
- polA (IRT44_10465): DNA polymerase I [K02335; EC 2.7.7.7]
- IRT44_10325: DNA polymerase III subunit alpha [K02337; EC 2.7.7.7]
- dnaN (IRT44_05245): DNA polymerase III subunit beta [K02338; EC 2.7.7.7]
- holB (IRT44_05565): DNA polymerase III subunit delta' [K02341; EC 2.7.7.7]
- ssb (IRT44_05095): single-strand DNA-binding protein [K03111]
- rnhA (IRT44_09350): ribonuclease HI [K03469; EC 3.1.26.4]
- IRT44_17330: ribonuclease HII [K03470; EC 3.1.26.4]
- IRT44_16265: PolC-type DNA polymerase III [K03763; EC 2.7.7.7]
